Organism: Streptomyces melanosporofaciens. Proteins placed by automatic annotation (unreviewed entries).

Sub-pathway: phosphatidylethanolamine from CDP-diacylglycerol
Step 2 of 2: phosphatidylserine decarboxylase (EC 4.1.1.65). Genes: psd (SAMN04490356_5565, A0A1H4VF85)
  a 1,2-diacyl-sn-glycero-3-phospho-L-serine + H(+) = a 1,2-diacyl-sn-glycero-3-phosphoethanolamine + CO2 [RHEA:20828]

Pathway: phosphatidylethanolamine biosynthesis (phospholipid metabolism) in Streptomyces melanosporofaciens.
